EMBL GEMs Chitinophaga eiseniae DSM 22224: TCA cycle
Organism: Chitinophaga eiseniae DSM 22224
4 reactions and 5 genes.
The model file names no subsystems; reactions are grouped by the subsystem or pathway that their identifiers have in BiGG, VMH, KEGG or MetaCyc, so a group may be only a fragment of its pathway.

- 2-Oxoglutarate + Coenzyme A + H+ + Oxidized ferredoxin -> CO2 + Succinyl-CoA + Reduced ferredoxin in the cytosol. 2-oxoglutarate synthase (rev) (EC 1.2.7.3), no gene assigned.
- ATP + Bicarbonate + Pyruvate -> ADP + H+ + Oxaloacetate + Phosphate in the cytosol. Pyruvate carboxylase (EC 6.4.1.1), encoded by WP_078672484.1.
- Nicotinamide adenine dinucleotide + Dihydrolipoamide -> H+ + Nicotinamide adenine dinucleotide - reduced + Lipoamide in the cytosol. Pyruvate dehydrogenase (dihydrolipoamide dehydrogenase) reversible (EC 1.8.1.4), encoded by WP_078667848.1 or WP_078671346.1 or WP_078673256.1.
- 2-Oxoglutarate + H+ + Lipoamide <-> CO2 + S Succinyldihydrolipoamide in the cytosol. Oxoglutarate dehydrogenase (lipoamide) (EC 1.2.4.2), encoded by WP_078668742.1.

Genes: WP_078668742.1, WP_078672484.1, WP_078667848.1, WP_078671346.1, WP_078673256.1